Arginine biosynthesis - Kitasatospora cathayae
KEGG pathway kch00220
Organism: Kitasatospora cathayae (Prokaryotes > Bacteria > Actinomycetota > Kitasatospora)
Projected from a reference pathway through KEGG orthologs, so not all of it need apply to this organism.
Only part of this genome's gene assignments is listed here.
Class: Metabolism > Amino acid metabolism

Ornithine biosynthesis, glutamate => ornithine (module M00028, complete in this genome)
1) L-Glutamate => N-Acetyl-L-glutamate. Acetyl-CoA + L-Glutamate <=> CoA + N-Acetyl-L-glutamate (R00259, EC 2.3.1.1). Catalysed by glutamate N-acetyltransferase / amino-acid N-acetyltransferase: argJ (O1G21_30910), argJ (O1G21_35895).
2) N-Acetyl-L-glutamate => N-Acetyl-L-glutamate 5-phosphate. ATP + N-Acetyl-L-glutamate <=> ADP + N-Acetyl-L-glutamate 5-phosphate (R02649, EC 2.7.2.8). Catalysed by acetylglutamate kinase: argB (O1G21_30915).
3) N-Acetyl-L-glutamate 5-phosphate => N-Acetyl-L-glutamate 5-semialdehyde. N-Acetyl-L-glutamate 5-semialdehyde + Orthophosphate + NADP+ <=> N-Acetyl-L-glutamate 5-phosphate + NADPH + H+ (R03443, EC 1.2.1.38). Catalysed by N-acetyl-gamma-glutamyl-phosphate reductase: argC (O1G21_30905).
4) N-Acetyl-L-glutamate 5-semialdehyde => N-Acetylornithine. Reaction R02283.
5) N-Acetylornithine <=> L-Ornithine. N-Acetylornithine + L-Glutamate <=> L-Ornithine + N-Acetyl-L-glutamate (R02282, EC 2.3.1.35). Catalysed by glutamate N-acetyltransferase / amino-acid N-acetyltransferase: argJ.

Ornithine-ammonia cycle (module M00978, complete in this genome)
1) Ammonia => L-Glutamine. Reaction R00253.
2) L-Glutamine => Carbamoyl phosphate. 2 ATP + L-Glutamine + HCO3- + H2O <=> 2 ADP + Orthophosphate + L-Glutamate + Carbamoyl phosphate (R00575, EC 6.3.5.5). Catalysed by carbamoyl-phosphate synthase large subunit: carB (O1G21_31415); carbamoyl-phosphate synthase small subunit: carA (O1G21_31410).
3) Carbamoyl phosphate => L-Citrulline. Carbamoyl phosphate + L-Ornithine <=> Orthophosphate + L-Citrulline (R01398, EC 2.1.3.3). Catalysed by ornithine carbamoyltransferase: argF (O1G21_05255), argF (O1G21_25480).
4) L-Citrulline => N-(L-Arginino)succinate. ATP + L-Citrulline + L-Aspartate <=> AMP + Diphosphate + N-(L-Arginino)succinate (R01954, EC 6.3.4.5). Catalysed by argininosuccinate synthase: argG (O1G21_36925).
5) N-(L-Arginino)succinate => L-Arginine. N-(L-Arginino)succinate <=> Fumarate + L-Arginine (R01086, EC 4.3.2.1). Catalysed by argininosuccinate lyase: argH (O1G21_30930).
6) L-Arginine => CO2 + Ammonia. Reaction R13308.

Further reactions
* L-Glutamate <=> Ammonia. L-Glutamate + NAD+ + H2O <=> 2-Oxoglutarate + Ammonia + NADH + H+ (R00243, EC 1.4.1.2). Catalysed by glutamate dehydrogenase: O1G21_24050.
* L-Glutamine => Ammonia. L-Glutamine + H2O <=> L-Glutamate + Ammonia (R00256, EC 3.5.1.2, 6.3.5.5). Catalysed by glutaminase: O1G21_06470; carbamoyl-phosphate synthase large subunit: carB; carbamoyl-phosphate synthase small subunit: carA; phosphoribosylformylglycinamidine synthase subunit PurQ / glutaminase: purQ (O1G21_20125).
* Urea => Ammonia + HCO3-. Urea + 2 H2O <=> HCO3- + 2 Ammonia (R13420, EC 3.5.1.5). Catalysed by urease subunit gamma/beta: ureA (O1G21_29430).

Modules complete in this genome
* Ornithine biosynthesis, glutamate => ornithine (M00028)
* Arginine biosynthesis, ornithine => arginine (M00844)
* Ornithine-ammonia cycle (M00978)
